One carbon pool by folate - Cedecea davisae
KEGG pathway cdav00670
Organism: Cedecea davisae (Prokaryotes > Bacteria > Enterobacteria > Cedecea)
Derived from the reference map by orthology, which does not show that the pathway is active here.
Only part of this genome's gene assignments is listed here.
Class: Metabolism > Metabolism of cofactors and vitamins

## Reactions
- 5,10-Methylenetetrahydrofolate <=> 5,10-Methenyltetrahydrofolate. 5,10-Methylenetetrahydrofolate + NADP+ <=> 5,10-Methenyltetrahydrofolate + NADPH (R01220, EC 1.5.1.5). Catalysed by methylenetetrahydrofolate dehydrogenase (NADP+) / methenyltetrahydrofolate cyclohydrolase: folD (ACG1VR_17515).
- 5,10-Methenyltetrahydrofolate <=> 10-Formyltetrahydrofolate. 5,10-Methenyltetrahydrofolate + H2O <=> 10-Formyltetrahydrofolate + H+ (R01655, EC 3.5.4.9). Catalysed by methylenetetrahydrofolate dehydrogenase (NADP+) / methenyltetrahydrofolate cyclohydrolase: folD.
- Choline => Betaine aldehyde. Choline + Acceptor <=> Betaine aldehyde + Reduced acceptor (R01025, EC 1.1.99.1). Catalysed by choline dehydrogenase: betA (ACG1VR_11845).
- L-Methionine => S-Adenosyl-L-methionine. Orthophosphate + Diphosphate + S-Adenosyl-L-methionine <=> ATP + L-Methionine + H2O (R00177, EC 2.5.1.6). Catalysed by S-adenosylmethionine synthetase: metK (ACG1VR_03185).
- Tetrahydrofolate <=> 5,10-Methylenetetrahydrofolate. [Protein]-S8-aminomethyldihydrolipoyllysine + Tetrahydrofolate <=> Dihydrolipoylprotein + 5,10-Methylenetetrahydrofolate + Ammonia (R04125, EC 2.1.2.10). Catalysed by glycine cleavage system T protein (aminomethyltransferase): gcvT (ACG1VR_03405).
- Dihydrofolate <=> Tetrahydrofolate. Tetrahydrofolate + NAD+ <=> Dihydrofolate + NADH + H+ (R00936, EC 1.5.1.3). Catalysed by dihydrofolate reductase: folA (ACG1VR_19470).
- Dihydrofolate <=> Tetrahydrofolate. Tetrahydrofolate + NADP+ <=> Dihydrofolate + NADPH + H+ (R00939, EC 1.5.1.3). Catalysed by dihydrofolate reductase: folA.
- 5,10-Methenyltetrahydrofolate => Folinic acid. Folinic acid <=> 5,10-Methenyltetrahydrofolate + H2O (R02300, EC 2.1.2.10). Catalysed by glycine cleavage system T protein (aminomethyltransferase): gcvT.
- 10-Formyltetrahydrofolate => Tetrahydrofolate. 10-Formyltetrahydrofolate + H2O <=> Formate + Tetrahydrofolate (R00944, EC 3.5.1.10). Catalysed by formyltetrahydrofolate deformylase: purU (ACG1VR_10220).
- 10-Formyltetrahydrofolate <=> Tetrahydrofolate. 10-Formyltetrahydrofolate + 1-(5'-Phosphoribosyl)-5-amino-4-imidazolecarboxamide <=> Tetrahydrofolate + 1-(5'-Phosphoribosyl)-5-formamido-4-imidazolecarboxamide (R04560, EC 2.1.2.3). Catalysed by phosphoribosylaminoimidazolecarboxamide formyltransferase / IMP cyclohydrolase: purH (ACG1VR_21700).
- Folate => Tetrahydrofolate. Tetrahydrofolate + 2 NAD+ <=> Folate + 2 NADH + 2 H+ (R00937, EC 1.5.1.3). Catalysed by dihydrofolate reductase: folA.
- Folate => Tetrahydrofolate. Tetrahydrofolate + 2 NADP+ <=> Folate + 2 NADPH + 2 H+ (R00940, EC 1.5.1.3). Catalysed by dihydrofolate reductase: folA.
- Folate <=> Dihydrofolate. Dihydrofolate + NAD+ <=> Folate + NADH + H+ (R02235, EC 1.5.1.3). Catalysed by dihydrofolate reductase: folA.
- Folate <=> Dihydrofolate. Dihydrofolate + NADP+ <=> Folate + NADPH + H+ (R02236, EC 1.5.1.3). Catalysed by dihydrofolate reductase: folA.

## Other genes on the map
- lpdA (ACG1VR_19165): dihydrolipoyl dehydrogenase [K00382; EC 1.8.1.4]
- gcvH (ACG1VR_03410): glycine cleavage system H protein [K02437]
